Phytohormone action > abscisic acid > transport > abscisic acid transporter (ABCG31)
Brassica napus, MapMan bin assignment (PLAZA 5.0)

Identifier: 11.1.4.2
Parent bin: Phytohormone action > abscisic acid > transport

Genes assigned to this bin (2):
- A04p22660
- C04p58820
